# C5-Branched dibasic acid metabolism - Photobacterium sp. CCB-ST2H9
KEGG pathway phot00660
Organism: Photobacterium sp. CCB-ST2H9 (Prokaryotes > Bacteria > other Gammaproteobacteria > Photobacterium)
Derived from the reference map by orthology, which does not show that the pathway is active here.
Only part of this genome's gene assignments is listed here.
Class: Metabolism > Carbohydrate metabolism

## Isoleucine biosynthesis, pyruvate => 2-oxobutanoate (module M00535, partly present)
1. Pyruvate => (R)-2-Methylmalate. Reaction R07399.
2. (R)-2-Methylmalate <=> 2-Methylmaleate. (R)-2-Methylmalate <=> 2-Methylmaleate + H2O (R03896, EC 4.2.1.35). Catalysed by 3-isopropylmalate/(R)-2-methylmalate dehydratase large subunit: leuC (L4174_014200); 3-isopropylmalate/(R)-2-methylmalate dehydratase small subunit: leuD (L4174_014205).
3. 2-Methylmaleate <=> D-erythro-3-Methylmalate. 2-Methylmaleate + H2O <=> D-erythro-3-Methylmalate (R03898, EC 4.2.1.35). Catalysed by 3-isopropylmalate/(R)-2-methylmalate dehydratase large subunit: leuC; 3-isopropylmalate/(R)-2-methylmalate dehydratase small subunit: leuD.
4. D-erythro-3-Methylmalate <=> 2-Oxobutanoate. 2-Oxobutanoate + CO2 + NADH + H+ <=> D-erythro-3-Methylmalate + NAD+ (R00994, EC 1.1.1.85). Catalysed by 3-isopropylmalate dehydrogenase: leuB (L4174_014195).

## Further reactions
* Pyruvate => (S)-2-Acetolactate. (S)-2-Acetolactate + CO2 <=> 2 Pyruvate (R00226, EC 2.2.1.6). Catalysed by acetolactate synthase I/III small subunit: ilvN (L4174_014160); acetolactate synthase II small subunit: ilvM (L4174_016360).
* Itaconate <=> Itaconyl-CoA. ATP + Itaconate + CoA <=> ADP + Orthophosphate + Itaconyl-CoA (R02404, EC 6.2.1.5). Catalysed by succinyl-CoA synthetase alpha subunit: sucD (L4174_005335); succinyl-CoA synthetase beta subunit: sucC (L4174_005330).
